Organism: Sulfuricella denitrificans skB26, genome GCF_000297055.2 (Betaproteobacteria); 1 of 2 orthologous groups of one pathway present.

- AsnB, Asparagine synthetase B (glutamine-hydrolyzing) (COG0367; EC 6.3.5.4): SCD_RS08310 (WP_009205543.1, 593 aa), SCD_RS14650 (WP_009207279.1, 631 aa), SCD_RS14790 (WP_009207251.1, 612 aa)
Not found in this genome: AsnA (COG2502)

Pathway or system: Asparagine biosynthesis.
